A KEGG organism pathway
Organism: Cygnus atratus (black swan) (Eukaryotes > Animals > Birds > Anseriformes)
Genes are placed on KEGG's reference pathway by orthology. The organism may not use every step.

## Genes
* POP1 (118247911): ribonucleases P/MRP protein subunit POP1 [K01164; EC 3.1.26.5]
* 118261200: large subunit 5.8S ribosomal RNA [K01986]
* CSNK2A2 (118246428): casein kinase II subunit alpha' isoform X1 [K03097; EC 2.7.11.1]
* CSNK2A1 (118258346): casein kinase II subunit alpha [K03097; EC 2.7.11.1]
* 118260115: casein kinase II subunit alpha-like isoform X1 [K03097; EC 2.7.11.1]
* EIF6 (118248873): eukaryotic translation initiation factor 6 [K03264]
* POP5 (118252888): ribonuclease P/MRP protein subunit POP5 isoform X1 [K03537; EC 3.1.26.5]
* POP4 (118246445): ribonuclease P protein subunit p29 isoform X1 [K03538; EC 3.1.26.5]
* RPP30 (118246427): ribonuclease P protein subunit p30 [K03539; EC 3.1.26.5]
* DROSHA (118258439): ribonuclease 3 isoform X1 [K03685; EC 3.1.26.3]
* GTPBP4 (118256906): nucleolar GTP-binding protein [K06943]
* RIOK1 (118254761): serine/threonine-protein kinase RIO1 isoform X1 [K07178; EC 2.7.11.1]
* RIOK2 (118256864): serine/threonine-protein kinase RIO2 [K07179; EC 2.7.11.1]
* NMD3 (118253131): 60S ribosomal export protein NMD3 [K07562]
* RAN (118257205): GTP-binding nuclear protein Ran [K07936]
* RCL1 (118258705): RNA 3'-terminal phosphate cyclase-like protein [K11108]
* GAR1 (118254301): H/ACA ribonucleoprotein complex subunit 1 [K11128]
* 118254555: H/ACA ribonucleoprotein complex subunit 2 [K11129]
* NHP2 (126913484): H/ACA ribonucleoprotein complex subunit 2 [K11129]
* NOP10 (118261510): H/ACA ribonucleoprotein complex subunit 3 [K11130]
* DKC1 (118245381): H/ACA ribonucleoprotein complex subunit 4 [K11131; EC 5.4.99.-]
* NOB1 (118257831): RNA-binding protein NOB1 [K11883]
* XRN1 (118246944): 5'-3' exoribonuclease 1 isoform X4 [K12618; EC 3.1.13.-]
* XRN2 (118257444): 5'-3' exoribonuclease 2 [K12619; EC 3.1.13.-]
* SNU13 (118246887): U4/U6 small nuclear ribonucleoprotein SNU13 [K12845]
* REXO2 (118252357): oligoribonuclease [K13288; EC 3.1.-.-]
* NXF1 (118261552): nuclear RNA export factor [K14284]
* NXT2 (118245233): NTF2-related export protein 1/2 [K14285]
* XPO1 (118251180): exportin-1 [K14290]
* NAT10 (118250735): N-acetyltransferase 10 [K14521; EC 2.3.1.-]
* RPP38 (118247459): ribonuclease P protein subunit p38 [K14523; EC 3.1.26.5]
* 118257686: ribonuclease P protein subunit p25-like protein [K14525; EC 3.1.26.5]
* RPP25 (118258155): ribonuclease P protein subunit p25 [K14525; EC 3.1.26.5]
* RPP40 (118254776): ribonuclease P protein subunit p40 isoform X1 [K14530; EC 3.1.26.5]
* EFL1 (118251903): ribosome assembly protein 1 [K14536; EC 3.6.5.-]
* GNL2 (118255848): nuclear GTP-binding protein [K14537]
* GNL3 (118248269): nuclear GTP-binding protein [K14538]
* GNL3L (118261537): nuclear GTP-binding protein [K14538]
* LSG1 (118246920): large subunit GTPase 1 [K14539; EC 3.6.1.-]
* NOL6 (118257707): U3 small nucleolar RNA-associated protein 22 [K14544]
* RRP7A (118246656): ribosomal RNA-processing protein 7 [K14545]
* WDR43 (118256567): U3 small nucleolar RNA-associated protein 5 [K14546]
* UTP4 (118257884): U3 small nucleolar RNA-associated protein 4 [K14548]
* UTP15 (118251437): U3 small nucleolar RNA-associated protein 15 [K14549]
* HEATR1 (118252707): U3 small nucleolar RNA-associated protein 10 [K14550]
* WDR75 (118261700): NET1-associated nuclear protein 1 (U3 small nucleolar RNA-associated protein 17) [K14552]
* UTP18 (118253993): U3 small nucleolar RNA-associated protein 18 [K14553]
* WDR36 (118255983): U3 small nucleolar RNA-associated protein 21 [K14554]
* TBL3 (118256458): U3 small nucleolar RNA-associated protein 13 [K14555]
* WDR3 (118244889): U3 small nucleolar RNA-associated protein 12 [K14556]
* UTP6 (118254016): U3 small nucleolar RNA-associated protein 6 [K14557]
* PWP2 (118247706): periodic tryptophan protein 2 [K14558]
* MPHOSPH10 (118251592): U3 small nucleolar ribonucleoprotein protein MPP10 [K14559]
* IMP3 (118254675): U3 small nucleolar ribonucleoprotein protein IMP3 [K14560]
* TCOF1 (118254506): Treacher Collins syndrome protein [K14562]
* FBL (118261409): rRNA 2'-O-methyltransferase fibrillarin [K14563; EC 2.1.1.-]
* NOP56 (118260612): nucleolar protein 56 [K14564]
* NOP58 (118260484): nucleolar protein 58 [K14565]
* FCF1 (118244358): U3 small nucleolar RNA-associated protein 24 [K14566]
* UTP14A (118245339): U3 small nucleolar RNA-associated protein 14 [K14567]
* EMG1 (118247562): ribosomal RNA small subunit methyltransferase NEP1 [K14568; EC 2.1.1.260]
* BMS1 (118250910): ribosome biogenesis protein BMS1 [K14569]
* REXO5 (118249234): RNA exonuclease [K14570; EC 3.1.-.-]
* REXO1 (118259856): RNA exonuclease [K14570; EC 3.1.-.-]
* NVL (118253016): ribosome biogenesis ATPase [K14571]
* MDN1 (118254346): midasin [K14572]
* SBDS (118254049): ribosome maturation protein SDO1 [K14574]
* AFG2A (118251219): ATPase family gene 2 protein homolog A [K14575]
* AK6 (118258660): adenylate kinase isoenzyme 6 [K18532; EC 2.7.4.3]

The pathway described above: Ribosome biogenesis in eukaryotes - Cygnus atratus (black swan)
KEGG pathway cata03008
Class: Genetic Information Processing > Translation

Ribosomes are the cellular factories responsible for making proteins. In eukaryotes, ribosome biogenesis involves the production and correct assembly of four rRNAs and about 80 ribosomal proteins. It requires hundreds of factors not present in the mature particle. In the absence of these proteins, ribosome biogenesis is stalled and cell growth is terminated even under optimal growth conditions. The primary pre-rRNA transcript is assembled into the 90S pre-ribosome, which contains both 40S and 60S assembly factors. Within this complex, the pre-rRNA is cleaved. pre-60S ribosomes are subjected to several sequential processing steps in the nucleoplasm involving numerous assembly intermediates before it is exported to the cytoplasm and matured into the 60S ribosomal subunit. The pre-40S ribosome is matured to the small ribosomal subunit in the cytoplasm by cleavage.
